Pyridoxal 5'-phosphate salvage in Croceimicrobium hydrocarbonivorans

Class: Cofactor metabolism. Proteins placed by automatic annotation (unreviewed entries).

Sub-pathway: pyridoxal 5'-phosphate from pyridoxine 5'-phosphate
Step 1 of 1: pyridoxal 5'-phosphate synthase (EC 1.4.3.5). Genes: pdxH (H4K34_16940, A0A7H0VE88)
  pyridoxine 5'-phosphate + O2 = pyridoxal 5'-phosphate + H2O2 [RHEA:15149]
  pyridoxamine 5'-phosphate + O2 + H2O = pyridoxal 5'-phosphate + H2O2 + NH4(+) [RHEA:15817]
